Target: Get4
Organism: Mus musculus (translated from human by orthology)
Identifier: Q9D1H7
Protein name: Golgi to ER traffic protein 4 homolog

Regulation collected from pathway and interaction resources:
- Plk1 (Serine/threonine-protein kinase PLK1) acts on Get4 [HPRD, PhosphoPoint, SPIKE; PMID 16169070]
- Foxp3 (Forkhead box protein P3) regulates transcription of Get4 [HTRIdb; PMID 20554955]
- Binding partners, no direction known: Atp5pd [HPRD, SPIKE; PMID 16169070]; Capns1 [HPRD, SPIKE; PMID 16169070]; Cdkn1a [HPRD, SPIKE; PMID 16169070]; Eef1g [HPRD, SPIKE; PMID 16169070]; Get3 [HINT, HuRI, IntAct; PMID 33961781, 21516116, 32296183]; Kat5 [HPRD, SPIKE; PMID 16169070]; Prkab2 [HINT, HuRI, IntAct, Lit-BM-17; PMID 19616115, 21516116, 24722188, 25416956, 32296183]; Ptms [HPRD, SPIKE; PMID 16169070]; Sncaip [HPRD, SPIKE; PMID 16169070]; Sod2 [HPRD, SPIKE; PMID 16169070]; Ttr [HPRD, SPIKE; PMID 16169070]; Ubac2 [HPRD, SPIKE; PMID 16169070]